Organism: Pan paniscus
Source: Rat Genome Database Pathway Ontology annotations
Evidence codes: ISO sequence orthology

Genes annotated directly: ISO from SMPDB (25):
- MAOA (monoamine oxidase A)
- LOC100971436 (alcohol dehydrogenase 1A)
- ADH1B (alcohol dehydrogenase 1B (class I), beta polypeptide)
- GSTZ1 (glutathione S-transferase zeta 1)
- MIF (macrophage migration inhibitory factor)
- AOC1 (amine oxidase copper containing 1)
- CYP2E1 (cytochrome P450 family 2 subfamily E member 1)
- COMT (catechol-O-methyltransferase)
- ACSS2 (acyl-CoA synthetase short chain family member 2)
- GOT1 (glutamic-oxaloacetic transaminase 1)
- ALDH3A1 (aldehyde dehydrogenase 3 family member A1)
- TAT (tyrosine aminotransferase)
- DBH (dopamine beta-hydroxylase)
- HPD (4-hydroxyphenylpyruvate dioxygenase)
- TYR (tyrosinase)
- HAAO (3-hydroxyanthranilate 3,4-dioxygenase)
- ALDH1B1 (aldehyde dehydrogenase 1 family member B1)
- ACSS1 (acyl-CoA synthetase short chain family member 1)
- PNMT (phenylethanolamine N-methyltransferase)
- DDC (dopa decarboxylase)
- HGD (homogentisate 1,2-dioxygenase)
- FAH (fumarylacetoacetate hydrolase)
- DCT (dopachrome tautomerase)
- ALDH2 (aldehyde dehydrogenase 2 family member)
- CAT (catalase)

Pathway: disulfiram pharmacodynamics pathway
The pathway of disulfiram-target interaction and of the biochemical or physiological responses to drug. The drug inhibits the enzyme acetaldehyde dehydrogenase and also appears to prevent the breakdown of dopamine. Disulfiram is used in the treatment of chronic alcoholism and also cocaine dependence. Genetic variations can cause differences in the response of the organism to the drug.
Identifier: PW:0002065
Parent terms: is a disulfiram drug pathway
